Citrate cycle (TCA cycle) in unclassified Lachnospiraceae (metagenomic species pangenome msp_0332)
Subsystem of Gut microbiome atlas model msp_0332, a genome-scale metabolic model of unclassified Lachnospiraceae (metagenomic species pangenome msp_0332). It holds 8 reactions.
The model file names no subsystems; reactions are grouped by the subsystem or pathway that their identifiers have in BiGG, VMH, KEGG or MetaCyc, so a group may be only a fragment of its pathway.

1. Oxalosuccinate:NADP+ oxidoreductase (decarboxylating), EC 1.1.1.42
   H+ + Oxalosuccinate → CO2 + 2-Oxoglutarate  (cytosol)

2. Pyruvate:carbon-dioxide ligase (ADP-forming), EC 6.4.1.1
   ATP + Pyruvate + H2CO3 ⇌ ADP + Phosphate + Oxaloacetate + H+  (cytosol)

3. Citrate oxaloacetate-lyase ((pro-3S)-CH2COO- -> acetyl-CoA), EC 2.3.3.1, 2.3.3.3, 4.1.3.7
   H2O + Acetyl-CoA + Oxaloacetate → CoA + H+ + Citrate  (cytosol)

4. citrate hydro-lyase, EC 4.2.1.3, 4.2.1.4
   Citrate ⇌ H2O + cis-Aconitate  (cytosol)

5. isocitrate hydro-lyase, EC 4.2.1.3
   Isocitrate ⇌ H2O + cis-Aconitate  (cytosol)

6. (S)-Malate hydro-lyase, EC 4.2.1.2
   L-Malate ⇌ H2O + Fumarate  (cytosol)

7. Succinate:ubiquinone oxidoreductase, EC 1.3.5.1
   Succinate + Q ⇌ Fumarate + QH2  (cytosol)

8. Isocitrate:NADP+ oxidoreductase (decarboxylating), EC 1.1.1.42
   NADPH + H+ + Oxalosuccinate → NADP + Isocitrate  (cytosol)